Citric acid cycle in Citrobacter koseri FDAARGOS 164
Subsystem of AGORA2 Citrobacter koseri FDAARGOS 164, a genome-scale metabolic model of Citrobacter koseri FDAARGOS 164, version 2.01. It holds 25 reactions and 29 genes.

1. succinate dehyrdogenase (SUCD4), EC 1.3.99.1
   FADH2 + Ubiquinone-8 <=> FAD + Ubiquinol-8  (cytosol)
   Genes: ((Citrobacter_koseri_FDAARGOS_164__.RAST.CDS.3118 or Citrobacter_koseri_FDAARGOS_164__.RAST.CDS.2120) and (Citrobacter_koseri_FDAARGOS_164__.RAST.CDS.2121 or Citrobacter_koseri_FDAARGOS_164__.RAST.CDS.3117)) or Citrobacter_koseri_FDAARGOS_164__.RAST.CDS.3115 or Citrobacter_koseri_FDAARGOS_164__.RAST.CDS.3116
   MetaNetX MNXR84240

2. 3-Carboxy-1-hydroxypropyl-ThPP:lipoamide (3CARLPDH), EC 1.2.4.2
   3-Carboxy-1-hydroxypropyl-ThPP + lipoamide <=> S-Succinyldihydrolipoamide + Thiamine diphosphate  (cytosol)
   Genes: Citrobacter_koseri_FDAARGOS_164__.RAST.CDS.3119
   MetaNetX MNXR79613

3. 2-oxoglutarate dehydrogenase (r0163c), EC 1.2.4.2
   2-Oxoglutarate + H+ + Thiamine diphosphate => 3-Carboxy-1-hydroxypropyl-ThPP + CO2  (cytosol)
   Genes: Citrobacter_koseri_FDAARGOS_164__.RAST.CDS.3119
   MetaNetX MNXR70375

4. aconitase (half-reaction A, Citrate hydro-lyase) (ACONTa), EC 4.2.1.3
   Citrate <=> cis-Aconitate + H2O  (cytosol)
   Genes: Citrobacter_koseri_FDAARGOS_164__.RAST.CDS.2510 or (Citrobacter_koseri_FDAARGOS_164__.RAST.CDS.4102 and Citrobacter_koseri_FDAARGOS_164__.RAST.CDS.4102)
   MetaNetX MNXR443

5. aconitase (half-reaction B, Isocitrate hydro-lyase) (ACONTb), EC 4.2.1.3
   cis-Aconitate + H2O <=> Isocitrate  (cytosol)
   Genes: Citrobacter_koseri_FDAARGOS_164__.RAST.CDS.2510 or (Citrobacter_koseri_FDAARGOS_164__.RAST.CDS.4102 and Citrobacter_koseri_FDAARGOS_164__.RAST.CDS.4102)
   MetaNetX MNXR30609

6. isocitrate dehydrogenase NAD irreversible (ICDHxi)
   Isocitrate + NAD+ => 2-Oxoglutarate + CO2 + NADH  (cytosol)

7. Isocitrate Dehydrogenase (NADP) (ICDHy), EC 1.1.1.42
   Isocitrate + NADP+ => 2-Oxoglutarate + CO2 + NADPH  (cytosol)

8. Isocitrate lyase (ICL), EC 4.1.3.1
   Isocitrate => glyoxylate + Succinate  (cytosol)
   Genes: Citrobacter_koseri_FDAARGOS_164__.RAST.CDS.1921
   MetaNetX MNXR31733

9. succinate dehydrogenase (SUCD1), EC 1.3.5.2
   FAD + Succinate <=> FADH2 + Fumarate  (cytosol)
   Genes: Citrobacter_koseri_FDAARGOS_164__.RAST.CDS.3115 or Citrobacter_koseri_FDAARGOS_164__.RAST.CDS.3116 or ((Citrobacter_koseri_FDAARGOS_164__.RAST.CDS.2121 or Citrobacter_koseri_FDAARGOS_164__.RAST.CDS.3117) and (Citrobacter_koseri_FDAARGOS_164__.RAST.CDS.3118 or Citrobacter_koseri_FDAARGOS_164__.RAST.CDS.2120) and unknown gene) or Citrobacter_koseri_FDAARGOS_164__.RAST.CDS.2118 or Citrobacter_koseri_FDAARGOS_164__.RAST.CDS.2119
   MetaNetX MNXR82874

10. fumarate reductase (FRD2), EC 1.3.99.1
   Fumarate + Menaquinol 8 => Menaquinone 8 + Succinate  (cytosol)
   Genes: (Citrobacter_koseri_FDAARGOS_164__.RAST.CDS.3117 or Citrobacter_koseri_FDAARGOS_164__.RAST.CDS.2121) or (Citrobacter_koseri_FDAARGOS_164__.RAST.CDS.2119 and Citrobacter_koseri_FDAARGOS_164__.RAST.CDS.3116 and unknown genes and Citrobacter_koseri_FDAARGOS_164__.RAST.CDS.2118 and Citrobacter_koseri_FDAARGOS_164__.RAST.CDS.3115) or ((Citrobacter_koseri_FDAARGOS_164__.RAST.CDS.2120 or Citrobacter_koseri_FDAARGOS_164__.RAST.CDS.3118) and (Citrobacter_koseri_FDAARGOS_164__.RAST.CDS.3117 or Citrobacter_koseri_FDAARGOS_164__.RAST.CDS.2121))
   MetaNetX MNXR26704

11. Malate dehydrogenase (menaquinone 8 as acceptor) (MDH3), EC 1.1.5.4
   L-malate + Menaquinone 8 => Menaquinol 8 + Oxaloacetate  (cytosol)
   Genes: Citrobacter_koseri_FDAARGOS_164__.RAST.CDS.132
   MetaNetX MNXR26688

12. citrate synthase (CS), EC 2.3.3.1, 2.3.3.16, 2.3.3.3
   Acetyl-CoA + H2O + Oxaloacetate => Citrate + CoA + H+  (cytosol)

13. Citrate Lyase (CITL), EC 4.1.3.6
   Citrate => Acetate + Oxaloacetate  (cytosol)
   Genes: Citrobacter_koseri_FDAARGOS_164__.RAST.CDS.3029 or Citrobacter_koseri_FDAARGOS_164__.RAST.CDS.3028 or Citrobacter_koseri_FDAARGOS_164__.RAST.CDS.3030
   Rhea 10763; KEGG R00362; MetaNetX MNXR96731

14. Malate Dehydrogenase (MDH), EC 1.1.1.299, 1.1.1.37
   L-malate + NAD+ <=> H+ + NADH + Oxaloacetate  (cytosol)
   Genes: Citrobacter_koseri_FDAARGOS_164__.RAST.CDS.3464 or Citrobacter_koseri_FDAARGOS_164__.RAST.CDS.1152
   Rhea 21435; KEGG R00342; MetaNetX MNXR101439

15. Oxaloacetate synthase, reversible (OAASr), EC 2.3.3.1, 2.3.3.3, 4.1.3.7
   Citrate + CoA + H+ <=> Acetyl-CoA + H2O + Oxaloacetate  (cytosol)
   Genes: Citrobacter_koseri_FDAARGOS_164__.RAST.CDS.3114
   MetaNetX MNXR1298

16. phosphoenolpyruvate carboxykinase (PPCK), EC 4.1.1.49
   ATP + Oxaloacetate => ADP + CO2 + Phosphoenolpyruvate  (cytosol)
   Genes: Citrobacter_koseri_FDAARGOS_164__.RAST.CDS.1309

17. succinate dehydrogenase (irreversible) (SUCDi), EC 1.3.5.2
   Ubiquinone-8 + Succinate => Fumarate + Ubiquinol-8  (cytosol)
   Genes: (Citrobacter_koseri_FDAARGOS_164__.RAST.CDS.2121 or Citrobacter_koseri_FDAARGOS_164__.RAST.CDS.3117) or (Citrobacter_koseri_FDAARGOS_164__.RAST.CDS.3115 and Citrobacter_koseri_FDAARGOS_164__.RAST.CDS.2118 and unknown genes and Citrobacter_koseri_FDAARGOS_164__.RAST.CDS.3116 and Citrobacter_koseri_FDAARGOS_164__.RAST.CDS.2119) or ((Citrobacter_koseri_FDAARGOS_164__.RAST.CDS.2121 or Citrobacter_koseri_FDAARGOS_164__.RAST.CDS.3117) and (Citrobacter_koseri_FDAARGOS_164__.RAST.CDS.3118 or Citrobacter_koseri_FDAARGOS_164__.RAST.CDS.2120))
   MetaNetX MNXR69008

18. fumarate reductase (FRD3), EC 1.3.99.1
   2-Demethylmenaquinol 8 + Fumarate => 2-Demethylmenaquinone 8 + Succinate  (cytosol)
   Genes: (Citrobacter_koseri_FDAARGOS_164__.RAST.CDS.3117 or Citrobacter_koseri_FDAARGOS_164__.RAST.CDS.2121) or (Citrobacter_koseri_FDAARGOS_164__.RAST.CDS.2118 and Citrobacter_koseri_FDAARGOS_164__.RAST.CDS.3115 and Citrobacter_koseri_FDAARGOS_164__.RAST.CDS.3116 and Citrobacter_koseri_FDAARGOS_164__.RAST.CDS.2119 and unknown genes or ((Citrobacter_koseri_FDAARGOS_164__.RAST.CDS.2121 or Citrobacter_koseri_FDAARGOS_164__.RAST.CDS.3117) and (Citrobacter_koseri_FDAARGOS_164__.RAST.CDS.2120 or Citrobacter_koseri_FDAARGOS_164__.RAST.CDS.3118))
   MetaNetX MNXR69006

19. succinyl-CoA synthetase (ADP-forming) (SUCOAS), EC 6.2.1.5
   ATP + CoA + Succinate <=> ADP + phosphate + Succinyl-CoA  (cytosol)
   Genes: Citrobacter_koseri_FDAARGOS_164__.RAST.CDS.3121 and Citrobacter_koseri_FDAARGOS_164__.RAST.CDS.3122
   MetaNetX MNXR4958

20. succinyl-CoA:enzyme N6-(dihydrolipoyl)lysine S-succinyltransferase, irreversible (r0556ci)
   dihydrolipoamide + Succinyl-CoA => S-Succinyldihydrolipoamide + CoA  (cytosol)
   Genes: Citrobacter_koseri_FDAARGOS_164__.RAST.CDS.3120

21. fumarate reductase (FRD7), EC 1.3.99.1
   Fumarate + Ubiquinol-8 => Ubiquinone-8 + Succinate  (cytosol)

22. Fumarase (FUM), EC 4.2.1.2
   Fumarate + H2O <=> L-malate  (cytosol)
   Genes: Citrobacter_koseri_FDAARGOS_164__.RAST.CDS.3790 or Citrobacter_koseri_FDAARGOS_164__.RAST.CDS.3126 or Citrobacter_koseri_FDAARGOS_164__.RAST.CDS.2047 or Citrobacter_koseri_FDAARGOS_164__.RAST.CDS.3791
   Rhea 12463; KEGG R01082; MetaNetX MNXR99705

23. (S)-Malate:FAD oxidoreductase, irreversible (MALFADOi)
   FAD + L-malate => FADH2 + Oxaloacetate  (cytosol)
   Genes: Citrobacter_koseri_FDAARGOS_164__.RAST.CDS.132

24. Malate dehydrogenase (ubiquinone 8 as acceptor) (MDH2), EC 1.1.5.4
   L-malate + Ubiquinone-8 => Oxaloacetate + Ubiquinol-8  (cytosol)
   Genes: Citrobacter_koseri_FDAARGOS_164__.RAST.CDS.132
   MetaNetX MNXR69427

25. malic enzyme (NAD) (ME1), EC 1.1.1.38
   L-malate + NAD+ => CO2 + NADH + Pyruvate  (cytosol)
   Genes: Citrobacter_koseri_FDAARGOS_164__.RAST.CDS.2077 or Citrobacter_koseri_FDAARGOS_164__.RAST.CDS.3955
   MetaNetX MNXR3470